A KEGG organism pathway
Organism: Eucalyptus grandis (rose gum) (Eukaryotes > Plants > Eudicots > Myrtle family)
The steps and any description are KEGG's general ones. This genome's genes are matched to them by orthology.

[Reaction sequence 1]
Step 1: D-Glucose 1-phosphate => UDP-glucose. UTP + D-Glucose 1-phosphate <=> Diphosphate + UDP-glucose (R00289, EC 2.7.7.9). Catalysed by UTP--glucose-1-phosphate uridylyltransferase: 104441298, UGP (104449759).
Step 2: UDP-glucose => Amylose. UDP-glucose + Amylose <=> UDP + Amylose (R00292, EC 2.4.1.242). Catalysed by granule-bound starch synthase: 104437306, 104444119, 120293431.
Step 3: From the substrate of step 1: D-Glucose 1-phosphate => ADP-glucose. ATP + D-Glucose 1-phosphate <=> Diphosphate + ADP-glucose (R00948, EC 2.7.7.27). Catalysed by glucose-1-phosphate adenylyltransferase: 104452403, 104424626, 104448777, 104418847, 104425190, 104424608.
Step 4: ADP-glucose => Amylose. ADP-glucose + Amylose <=> ADP + Amylose (R02421, EC 2.4.1.21, 2.4.1.242). Catalysed by starch synthase: 104437291, 104424514, 104414086, 104421995, 104441404, 104440812; granule-bound starch synthase: 104437306, 104444119, 120293431.
Step 5: Amylose <=> Starch (R02110, EC 2.4.1.18). Catalysed by 1,4-alpha-glucan branching enzyme: 104450254, 104438323, 104448922.

[Reaction sequence 2]
Step 1: Starch => D-Glucose 1-phosphate. Starch + Orthophosphate <=> Amylose + D-Glucose 1-phosphate (R02111, EC 2.4.1.1). Catalysed by glycogen phosphorylase: 104432669, 104433395, 104422020; 4-alpha-glucanotransferase: 104420197, 104425401.
Step 2: D-Glucose 1-phosphate <=> D-Glucose 6-phosphate (R08639, EC 5.4.2.2). Catalysed by phosphoglucomutase: 104433225, 104453687, 104424364, 120296350.

[Further reactions]
Starch => Maltodextrin. Starch + n H2O <=> (n+1) Maltodextrin (R11261, EC 3.2.1.68). Catalysed by isoamylase: 104416288, 104437312, 104426683, 120290046.
D-Glucose => D-Glucose 6-phosphate. ATP + D-Glucose <=> ADP + D-Glucose 6-phosphate (R00299, EC 2.7.1.1). Catalysed by hexokinase: 104438216, 104433860, 104436225, 104436555, 104439047, 104448837, 104421490.
alpha,alpha-Trehalose => D-Glucose. alpha,alpha-Trehalose + H2O <=> 2 D-Glucose (R00010, EC 3.2.1.28). Catalysed by alpha,alpha-trehalase: 104444090.
D-Glucose 6-phosphate <=> D-Fructose 6-phosphate (R00771, EC 5.3.1.9). Catalysed by glucose-6-phosphate isomerase: 104449168, 104448748.
UDP-glucose + D-Glucose 6-phosphate => alpha,alpha'-Trehalose 6-phosphate. UDP-glucose + alpha-D-Glucose 6-phosphate <=> UDP + alpha,alpha'-Trehalose 6-phosphate (R02737, EC 2.4.1.15). Catalysed by trehalose 6-phosphate synthase/phosphatase: 104441410, 104418467, 104435989, 104440881, 104434071, 104433050, 104450066, 104443529.
alpha,alpha'-Trehalose 6-phosphate => alpha,alpha-Trehalose. alpha,alpha'-Trehalose 6-phosphate + H2O <=> alpha,alpha-Trehalose + Orthophosphate (R02778, EC 3.1.3.12). Catalysed by trehalose 6-phosphate phosphatase: 104449681, 104447933, 104443715, 104451905, 104442173, 104441885, 104418259, 104424483; trehalose 6-phosphate synthase/phosphatase: 104441410, 104418467, 104435989, 104440881, 104434071, 104433050, 104450066, 104443529.
Cellobiose => D-Glucose. Cellobiose + H2O <=> 2 D-Glucose (R00306, EC 3.2.1.21). Catalysed by beta-glucosidase: 104421567, 104433814, 104433813, 104426757, 104421431, 104427078, 104450188, 104453907, 108956559; beta-glucosidase: 104443077, 104432666, 104432675, 104454066, 104423455, 104423456, 104421387, 104421386; beta-glucosidase: 104422095, 104422088, 104414380, 104456038, 104445734, 104414381, 104423698.
Cellulose => Cellodextrin. Cellulose + H2O <=> Cellulose + Cellodextrin (R11307, EC 3.2.1.4). Catalysed by endoglucanase: 104452289, 104449620, 104449628, 104438987, 104443114, 104421596, 104451965, 104446409, 104446410, 104456737, 104441656, 104453381, 104449794, 104418878, 104441706, 104452430, 104433228, 104443988.
Cellodextrin => Cellobiose + D-Glucose. Cellodextrin + (n-2) H2O <=> (n-2) D-Glucose + Cellobiose (R02887, EC 3.2.1.21). Catalysed by beta-glucosidase: 104421567, 104433814, 104433813, 104426757, 104421431, 104427078, 104450188, 104453907, 108956559; beta-glucosidase: 104443077, 104432666, 104432675, 104454066, 104423455, 104423456, 104421387, 104421386; beta-glucosidase: 104422095, 104422088, 104414380, 104456038, 104445734, 104414381, 104423698.
Cellodextrin <=> Cellobiose (R11308, EC 3.2.1.4). Catalysed by endoglucanase: 104452289, 104449620, 104449628, 104438987, 104443114, 104421596, 104451965, 104446409, 104446410, 104456737, 104441656, 104453381, 104449794, 104418878, 104441706, 104452430, 104433228, 104443988.
ADP-glucose => D-Glucose 1-phosphate. ADP-glucose + H2O <=> AMP + D-Glucose 1-phosphate (R00951, EC 3.6.1.21). Catalysed by ADP-sugar diphosphatase: 104443751.
Starch <=> Dextrin + Maltose (R02112, EC 3.2.1.1, 3.2.1.2). Catalysed by alpha-amylase: 104453978, 104450294, 108953835, 104449328, 104449329, 104449331; beta-amylase: 104444085, 104443442, 104443283, 104439904, 104443441, 104414396, 104443598.
Maltose => D-Glucose. Maltose + H2O <=> 2 D-Glucose (R00028, EC 3.2.1.20). Catalysed by alpha-glucosidase: 104425585, 104427565, 104427566, 104430354, 104425586, 104425595, 104425593, 104425590.
Maltose => D-Glucose + Amylose. Amylose + n D-Glucose <=> n Maltose (R05196, EC 2.4.1.25). Catalysed by 4-alpha-glucanotransferase: 104420197, 104425401.
Maltodextrin => Maltose. Maltodextrin + H2O <=> Maltose (R11262, EC 3.2.1.1, 3.2.1.2). Catalysed by alpha-amylase: 104453978, 104450294, 108953835, 104449328, 104449329, 104449331; beta-amylase: 104444085, 104443442, 104443283, 104439904, 104443441, 104414396, 104443598.
UDP-glucose => D-Glucose 1-phosphate. UDP-glucose + H2O <=> UMP + D-Glucose 1-phosphate (R00287, EC 3.6.1.9). Catalysed by ectonucleotide pyrophosphatase/phosphodiesterase family member 1/3: 104438313.
UDP-glucose => Sucrose 6'-phosphate. UDP-glucose + D-Fructose 6-phosphate <=> UDP + Sucrose 6'-phosphate (R00766, EC 2.4.1.14). Catalysed by sucrose-phosphate synthase: 104437014, 104445410, 104449786, 104456017.
Sucrose 6'-phosphate => Sucrose. Sucrose 6'-phosphate + H2O <=> Sucrose + Orthophosphate (R00805, EC 3.1.3.24). Catalysed by sucrose-6-phosphatase: 104446642, 104454069.
Sucrose => D-Glucose + D-Fructose. Sucrose + H2O <=> D-Fructose + D-Glucose (R00801, EC 3.2.1.20, 3.2.1.26). Catalysed by alpha-glucosidase: 104425585, 104427565, 104427566, 104430354, 104425586, 104425595, 104425593, 104425590; beta-fructofuranosidase: 104449672, 104447604, 104449979, 104449974, 104441883, 104431420.
D-Fructose => D-Fructose 6-phosphate. ATP + D-Fructose <=> ADP + D-Fructose 6-phosphate (R00760, EC 2.7.1.1, 2.7.1.4). Catalysed by hexokinase: 104438216, 104433860, 104436225, 104436555, 104439047, 104448837, 104421490; fructokinase: 104434467, 104449704, 104424366, 120287634.
D-Fructose + UDP-glucose => Sucrose. UDP-glucose + D-Fructose <=> UDP + Sucrose (R00806, EC 2.4.1.13). Catalysed by sucrose synthase: 104436385, 104437963, 104422202, 104437966, 104440058, 104440059, 104456736, 104440060, 104426782, 104425866, 104449054.
Sucrose 6-phosphate => D-Fructose + D-Glucose 6-phosphate. Sucrose 6-phosphate + H2O <=> D-Fructose + D-Glucose 6-phosphate (R03921, EC 3.2.1.26). Catalysed by beta-fructofuranosidase: 104449672, 104447604, 104449979, 104449974, 104441883, 104431420.
1,3-beta-D-Glucan => D-Glucose. 1,3-beta-D-Glucan + H2O <=> D-Glucose + 1,3-beta-D-Glucan (R00308, EC 3.2.1.39). Catalysed by glucan endo-1,3-beta-glucosidase 1/2/3: 104441414, 104449721, 104445700, 104447533, 104453670; glucan endo-1,3-beta-glucosidase 4: 104433781; glucan endo-1,3-beta-glucosidase 5/6: 104437279, 104437287.
beta-D-Glucoside => D-Glucose. beta-D-Glucoside + H2O <=> D-Glucose + ROH (R03527, EC 3.2.1.21). Catalysed by beta-glucosidase: 104421567, 104433814, 104433813, 104426757, 104421431, 104427078, 104450188, 104453907, 108956559; beta-glucosidase: 104443077, 104432666, 104432675, 104454066, 104423455, 104423456, 104421387, 104421386; beta-glucosidase: 104422095, 104422088, 104414380, 104456038, 104445734, 104414381, 104423698.

[Compounds on the reference map, across all species]
UDP-glucose; D-Glucose; D-Fructose 6-phosphate; Sucrose; D-Glucose 6-phosphate; D-Fructose; D-Glucose 1-phosphate; Cellobiose; Maltose; Isomaltose; Starch; Dextran; GDP-glucose; ADP-glucose; CDP-glucose; beta-D-Glucose 1-phosphate; alpha,alpha'-Trehalose 6-phosphate; Amylose; Dextrin; Cellulose; beta-D-Glucoside; 1,3-beta-D-Glucan; Cyclomaltodextrin; alpha,alpha-Trehalose; alpha-D-Glucose 1,6-bisphosphate; Levanbiose; Cellodextrin; Maltodextrin; Sucrose 6'-phosphate; Maltose 6'-phosphate; (2,1-beta-D-Fructosyl)n; 6-Phospho-beta-D-glucosyl-(1,4)-D-glucose; 3-Ketosucrose; Levan; 1-alpha-D-[(1->4)-alpha-D-Glucosyl](n-1)-alpha-D-glucopyranoside; Sucrose 6-phosphate; alpha-Maltose 1-phosphate

Name of this pathway: Starch and sucrose metabolism - Eucalyptus grandis (rose gum)
KEGG pathway egr00500
Class: Metabolism > Carbohydrate metabolism

[Modules complete in this genome]
Glycogen biosynthesis, glucose-1P => glycogen/starch (M00854)

[Related pathways]
Glycolysis / Gluconeogenesis; Amino sugar and nucleotide sugar metabolism
